Clusters of the STRING functional association network
Organism: Amycolatopsis mediterranei S699

YCII-related, and Domain of unknown function DUF6596: RAM_RS01945, RAM_RS10150, RAM_RS10180, RpoE-15, RAM_RS23520, RpoE-33, RAM_28640, RAM_28645, RAM_28650, RAM_RS47740, RAM_RS28560, RpoE-36, RAM_RS28690, RAM_RS32260, RAM_RS32265, RpoE-47, RAM_RS34575, RpoE-50, RAM_RS37520, RAM_RS37525, RAM_RS43515, RAM_RS43520, RAM_RS43525, RAM_RS44785, RAM_RS44790, RpoE-62, RpoE-65, RAM_RS46240
YCII-related, and Domain of unknown function DUF6596: RAM_RS01945, RAM_RS10150, RAM_RS10180, RpoE-15, RAM_RS23520, RpoE-33, RAM_28640, RAM_28645, RAM_28650, RAM_RS47740, RAM_RS28560, RpoE-36, RAM_RS28690, RAM_RS32260, RAM_RS32265, RpoE-47, RAM_RS34575, RAM_RS43515, RAM_RS43520, RAM_RS43525, RpoE-65, RAM_RS46240
YCII-related, and Domain of unknown function DUF6596: RAM_RS01945, RAM_RS10150, RAM_RS10180, RpoE-15, RAM_28640, RAM_28645, RAM_28650, RAM_RS47740, RAM_RS28560, RpoE-36, RAM_RS28690, RpoE-47, RAM_RS34575, RAM_RS43515, RAM_RS43520, RAM_RS43525
YCII-related, and Domain of unknown function DUF6596: RAM_RS01945, RAM_28640, RAM_28645, RAM_28650, RAM_RS47740, RAM_RS28690, RpoE-47, RAM_RS34575, RAM_RS43515, RAM_RS43520, RAM_RS43525
YCII-related, and Domain of unknown function DUF6596: RAM_RS28690, RpoE-47, RAM_RS34575, RAM_RS43515, RAM_RS43520, RAM_RS43525
YCII-related, and Domain of unknown function DUF6596: RAM_RS01945, RAM_28640, RAM_28645, RAM_28650, RAM_RS47740
YCII-related, and Domain of unknown function DUF6596: RAM_RS10150, RAM_RS10180, RpoE-15, RAM_RS28560, RpoE-36
Domain of unknown function DUF6596, and YCII-related: RAM_RS23520, RpoE-33, RAM_RS32260, RAM_RS32265, RpoE-65, RAM_RS46240
Mixed, incl. Domain of unknown function DUF6596, and YCII-related: RAM_35920, RpoE-48, RAM_RS35220, RAM_RS51360, RAM_RS35230
Mixed, incl. GyrI-like small molecule binding domain, and Domain of unknown function DUF6596: RAM_RS23575, RAM_RS23580, RAM_RS23585, RpoE-34, RAM_RS23595
Mixed, incl. Virulence activator alpha C-term, and Carotenoid oxygenase: RAM_RS15050, RAM_RS15055, RAM_RS15060, RAM_RS46250, RAM_RS46255
Mixed, incl. Activator of Hsp90 ATPase homologue 1-like, C-terminal, and Bacterial protein of unknown function (DUF899): RAM_RS02840, PaiB, RAM_RS12575, RAM_RS12580, RAM_RS12585, RAM_RS13250, RAM_RS13515, RAM_RS13525, RAM_RS13530, RAM_RS13535, RAM_RS13540, RAM_RS13545, RAM_RS14390, RAM_RS14395, RAM_RS20575, RAM_RS20580, RAM_RS20585, RAM_RS20590, RAM_RS23510, RAM_RS23515, RAM_RS23530, RAM_RS23535, RAM_RS23540, RAM_RS23660, YncA-2, RAM_RS23670, RAM_RS23675, RAM_RS23680, RAM_28255, RAM_RS34590
Mixed, incl. Activator of Hsp90 ATPase homologue 1-like, C-terminal, and Bacterial protein of unknown function (DUF899): RAM_RS02840, RAM_RS12575, RAM_RS12580, RAM_RS12585, RAM_RS13515, RAM_RS13525, RAM_RS13530, RAM_RS13535, RAM_RS13540, RAM_RS13545, RAM_RS14390, RAM_RS14395, RAM_RS20575, RAM_RS20580, RAM_RS20585, RAM_RS20590, RAM_RS23660, YncA-2, RAM_RS23670, RAM_RS23675, RAM_RS23680, RAM_28255, RAM_RS34590
Mixed, incl. Activator of Hsp90 ATPase homologue 1-like, C-terminal, and Bacterial protein of unknown function (DUF899): RAM_RS12575, RAM_RS12580, RAM_RS12585, RAM_RS14390, RAM_RS14395, RAM_RS20575, RAM_RS20580, RAM_RS20585, RAM_RS20590, RAM_RS23660, YncA-2, RAM_RS23670, RAM_RS23675, RAM_RS23680, RAM_28255, RAM_RS34590
Mixed, incl. Bacterial protein of unknown function (DUF899), and Activator of Hsp90 ATPase homologue 1-like, C-terminal: RAM_RS12575, RAM_RS12580, RAM_RS12585, RAM_RS14390, RAM_RS14395, RAM_RS20575, RAM_RS20580, RAM_RS20585, RAM_RS20590, RAM_28255, RAM_RS34590
Bacterial protein of unknown function (DUF899), and Activator of Hsp90 ATPase homologue 1-like, C-terminal: RAM_RS12575, RAM_RS12580, RAM_RS12585, RAM_28255, RAM_RS34590
Response to herbicide, and Activator of Hsp90 ATPase homologue 1-like, C-terminal: RAM_RS23660, YncA-2, RAM_RS23670, RAM_RS23675, RAM_RS23680
Mixed, incl. Polyphosphate metabolic process, and F420-dependent oxidoreductase, Rv3093c: RAM_RS02840, RAM_RS13525, RAM_RS13530, RAM_RS13535, RAM_RS13540, RAM_RS13545
Mixed, incl. Integrase/recombinase, N-terminal, and Activator of Hsp90 ATPase homologue 1-like, C-terminal: PaiB, RAM_RS13250, RAM_RS23510, RAM_RS23515, RAM_RS23530, RAM_RS23535, RAM_RS23540
Mostly uncharacterized, incl. Transcriptional regulator PadR-like family, and Response to herbicide: RAM_RS02085, RAM_RS02090, DcyD, RAM_02120, RAM_RS07210, RAM_RS07215, RAM_RS09710, RAM_RS09990, RAM_RS13915, RAM_RS18375, RAM_RS18385, RAM_RS20920, RAM_RS20925, YncA, RAM_RS34255, RAM_RS35865, RAM_RS35870, RAM_RS35875, RAM_RS41620, RAM_RS41625, RAM_RS41630, RAM_RS45085, RAM_45945, RAM_RS45095, RAM_RS45100
Mostly uncharacterized, incl. Transcriptional regulator PadR-like family, and Response to herbicide: RAM_RS02085, RAM_RS02090, DcyD, RAM_02120, RAM_RS09710, RAM_RS09990, RAM_RS18375, RAM_RS18385, RAM_RS20920, RAM_RS20925, YncA, RAM_RS35865, RAM_RS35870, RAM_RS35875, RAM_RS41620, RAM_RS41625, RAM_RS41630
Mixed, incl. Response to herbicide, and Methyltransferase domain: RAM_RS09710, RAM_RS09990, RAM_RS18375, RAM_RS18385, RAM_RS20920, RAM_RS20925, YncA
Mixed, incl. Toxin catabolic process, and ArgE/DapE/ACY1/CPG2/YscS, conserved site: RAM_RS35865, RAM_RS35870, RAM_RS35875, RAM_RS41620, RAM_RS41625, RAM_RS41630
Mixed, incl. ParB/Sulfiredoxin superfamily, and Protein of unknown function DUF3558: RAM_RS46900, RAM_RS46910, RAM_RS46915, RAM_RS46920, RAM_RS46925, RAM_RS46930, RAM_RS46940, RAM_RS46945, RAM_RS46950, RAM_RS46955
Mixed, incl. Protein of unknown function DUF3558, and EspG family: RAM_RS46930, RAM_RS46940, RAM_RS46945, RAM_RS46950, RAM_RS46955
Mixed, incl. Phosphate ion transport, and Bacterial protein of unknown function (DUF839): RAM_RS04395, RAM_RS49545, RAM_RS47455, RAM_18560, RAM_RS18355, RAM_RS18950, RAM_RS18960, RAM_RS26800, pstB, RAM_RS28405, RAM_28885, RAM_RS28415, RAM_RS28420, RAM_RS28425, RAM_RS28430, RAM_RS28435, PstS, PstA, PstC, pstB-2, RAM_RS37070, SrtA-2, RAM_RS37080, PstC-2, PstA-2, pstB-3, PstS-2, RAM_RS37105, RAM_RS37110, RAM_RS39350, RAM_RS50870, RAM_RS44410, RAM_RS44415, PhoU, pstB-4, PstA-3, PstC-3, PstS-3
Phosphate ion transport, and Sortase family: RAM_RS47455, RAM_RS26800, pstB, RAM_RS28405, RAM_28885, RAM_RS28415, RAM_RS28420, RAM_RS28425, RAM_RS28430, RAM_RS28435, PstS, PstA, PstC, pstB-2, RAM_RS37070, SrtA-2, RAM_RS37080, PstC-2, PstA-2, pstB-3, PstS-2, RAM_RS37105, RAM_RS37110, PhoU, pstB-4, PstA-3, PstC-3, PstS-3
Phosphate ion transport, and Extracellular matrix structural constituent: RAM_RS47455, pstB, RAM_RS28405, RAM_RS28415, RAM_RS28420, RAM_RS28425, RAM_RS28430, RAM_RS28435, PstS, PstA, PstC, pstB-2, RAM_RS37070, PstC-2, PstA-2, pstB-3, PstS-2, RAM_RS37110, PhoU, pstB-4, PstA-3, PstC-3, PstS-3
Phosphate ion transport: pstB, PstS, PstA, PstC, pstB-2, RAM_RS37070, PstC-2, PstA-2, pstB-3, PstS-2, RAM_RS37110, PhoU, pstB-4, PstA-3, PstC-3, PstS-3
Phosphate ion transmembrane transport, and Phosphate ABC transporter, permease protein PstC: RAM_RS37070, PstC-2, PstA-2, pstB-3, PstS-2, RAM_RS37110, pstB-4, PstA-3, PstC-3, PstS-3
Phosphate ion transmembrane transport: PstC-2, PstA-2, pstB-3, PstS-2, RAM_RS37110
Mixed, incl. Extracellular matrix structural constituent, and Phosphate ion binding: RAM_RS28405, RAM_RS28415, RAM_RS28420, RAM_RS28425, RAM_RS28430, RAM_RS28435
Mixed, incl. Lipopolysaccharide biosynthetic process, and Transition metal ion transmembrane transporter activity: RAM_RS04395, RAM_RS49545, RAM_18560, RAM_RS18355, RAM_RS18950, RAM_RS18960, RAM_RS44410, RAM_RS44415
Mixed, incl. PucR C-terminal helix-turn-helix domain, and L-methylmalonyl-CoA metabolic process: RAM_RS00240, RAM_RS00245, RAM_RS00250, RAM_RS02745, RAM_RS04685, RAM_RS05205, MhpA, RAM_RS06340, RAM_RS08910, MarR-3, RAM_RS09680, RAM_RS09980, RAM_RS09985, RAM_RS13630, RAM_RS14055, RAM_RS14060, RAM_RS14065, RAM_RS14070, RAM_RS14075, RAM_RS14360, RAM_RS51030, RAM_RS15025, RAM_RS15030, RAM_RS15035, RAM_RS16880, RAM_RS18380, RAM_RS20135, RAM_RS22535, RAM_RS25200, RAM_25590, RAM_RS38285, RAM_39060, RAM_RS51225, RAM_RS38295, RAM_RS38305, RAM_RS38310, RAM_RS41565, RAM_RS44145, RAM_RS44150, RAM_RS46230, mctP, RAM_RS46535, RAM_RS46540, RAM_RS46545, RAM_RS46550
Mostly uncharacterized, incl. Protein of unknown function DUF6328, and Oxidoreductase activity, acting on paired donors, with incorporation or reduction of molecular oxygen, NAD(P)H as one donor, and incorporation of two atoms of oxygen into one donor: RAM_RS21030, RAM_RS21035, RAM_RS49190, RAM_RS21040, RAM_RS51105, Lig-4, RAM_RS36340, RAM_RS36345, RAM_RS50760, RAM_RS38055, RAM_RS41065, SpoU-3, RAM_RS41075, RAM_RS41080, RAM_RS41085
Mixed, incl. Protein of unknown function DUF6328, and 50S ribosomal protein L30e-like: RAM_RS41065, SpoU-3, RAM_RS41075, RAM_RS41080, RAM_RS41085
Mostly uncharacterized, incl. Protein of unknown function DUF998, and Vitamin B6 metabolic process: RAM_RS00240, RAM_RS00245, RAM_RS00250, RAM_RS05205, MhpA, RAM_RS06340, RAM_RS14055, RAM_RS14060, RAM_RS14065, RAM_RS14070, RAM_RS14075, RAM_RS14360, RAM_RS51030, RAM_RS15025, RAM_RS15030, RAM_RS15035, RAM_RS16880, RAM_RS22535, RAM_RS25200, RAM_25590, RAM_RS41565, RAM_RS44145, RAM_RS44150, mctP, RAM_RS46535, RAM_RS46540, RAM_RS46545, RAM_RS46550
Mixed, incl. Protein of unknown function DUF998, and FR47-like protein: RAM_RS00240, RAM_RS00245, RAM_RS00250, RAM_RS06340, RAM_RS15025, RAM_RS15030, RAM_RS15035, RAM_RS16880, RAM_RS22535, mctP, RAM_RS46535, RAM_RS46540, RAM_RS46545, RAM_RS46550
Mixed, incl. DNA polymerase Ligase (LigD), and Hemerythrin-like: RAM_RS21035, RAM_RS49190, RAM_RS21040, RAM_RS51105, Lig-4
Mixed, incl. Antitoxin Rv0909/MT0933, and Pentapeptide repeats (8 copies): RAM_RS11300, RAM_RS11305, RAM_RS15130, RAM_RS24140, RAM_RS24145, RAM_RS24150, RAM_36845
